L-threonine biosynthesis in Bifidobacterium jacchi

Class: Amino-acid biosynthesis. Proteins placed by automatic annotation (unreviewed entries).

Sub-pathway: L-threonine from L-aspartate
Step 1 of 5: aspartate kinase (EC 2.7.2.4). Genes: EHS19_02280 (A0A5N5RML6)
  L-aspartate + ATP = 4-phospho-L-aspartate + ADP [RHEA:23776]
Step 3 of 5: homoserine dehydrogenase (EC 1.1.1.3). Genes: EHS19_05725 (A0A5N5RIE9)
  L-homoserine + NAD(+) = L-aspartate 4-semialdehyde + NADH + H(+) [RHEA:15757]
  L-homoserine + NADP(+) = L-aspartate 4-semialdehyde + NADPH + H(+) [RHEA:15761]
Step 4 of 5: homoserine kinase (EC 2.7.1.39). Genes: thrB (EHS19_05730, A0A5N5RIK8)
  L-homoserine + ATP = O-phospho-L-homoserine + ADP + H(+) [RHEA:13985]
